Organism: Micromonospora zingiberis. Proteins placed by automatic annotation (unreviewed entries).

Sub-pathway: phenylpyruvate from prephenate
Step 1 of 1: prephenate dehydratase (EC 4.2.1.51). Genes: pheA (E0H26_24085, A0A4V2LVH7)
  prephenate + H(+) = 3-phenylpyruvate + CO2 + H2O [RHEA:21648]

Pathway: L-phenylalanine biosynthesis (amino-acid biosynthesis) in Micromonospora zingiberis.
